Pathway: Amino sugar and nucleotide sugar metabolism - Parabacteroides vesiculifaciens ASD2025
KEGG pathway pves00520
Organism: Parabacteroides vesiculifaciens ASD2025
Projected from a reference pathway through KEGG orthologs, so not all of it need apply to this organism.
Only part of this genome's gene assignments is listed here.
Class: Metabolism > Glycan biosynthesis and metabolism

## Reactions
  UDP-N-acetyl-alpha-D-glucosamine => UDP-N-acetyl-3-(1-carboxyvinyl)-D-glucosamine. Phosphoenolpyruvate + UDP-N-acetyl-alpha-D-glucosamine <=> UDP-N-acetyl-3-(1-carboxyvinyl)-D-glucosamine + Orthophosphate (R00660, EC 2.5.1.7). Catalysed by UDP-N-acetylglucosamine 1-carboxyvinyltransferase: murA (ACPYIV_01060).
  UDP-glucose <=> UDP-alpha-D-galactose (R00291, EC 5.1.3.2). Catalysed by UDP-glucose 4-epimerase: galE (ACPYIV_01790).
  N-Acetyl-D-glucosamine 6-phosphate => D-Glucosamine 6-phosphate. N-Acetyl-D-glucosamine 6-phosphate + H2O <=> D-Glucosamine 6-phosphate + Acetate (R02059, EC 3.5.1.25). Catalysed by N-acetylglucosamine-6-phosphate deacetylase: nagA (ACPYIV_01965), nagA (ACPYIV_01970).
